A KEGG organism pathway
Organism: Flagellimonas aurea (Prokaryotes > Bacteria > Bacteroidota > Flagellimonas)
Derived from the reference map by orthology, which does not show that the pathway is active here.
Only part of this genome's gene assignments is listed here.

Reaction sequence 1:
Step 1: Glycine + Lipoylprotein <=> [Protein]-S8-aminomethyldihydrolipoyllysine + CO2 (R03425, EC 1.4.4.2). Catalysed by glycine cleavage system P protein (glycine dehydrogenase): gcvP (ABWH94_07355).
Step 2: [Protein]-S8-aminomethyldihydrolipoyllysine + Tetrahydrofolate <=> Dihydrolipoylprotein + 5,10-Methylenetetrahydrofolate + Ammonia (R04125, EC 2.1.2.10). Catalysed by glycine cleavage system T protein (aminomethyltransferase): gcvT (ABWH94_15710).
Step 3: Dihydrolipoylprotein => Lipoylprotein. Dihydrolipoylprotein + NAD+ <=> Lipoylprotein + NADH + H+ (R03815, EC 1.8.1.4). Catalysed by dihydrolipoyl dehydrogenase: lpdA (ABWH94_12395), lpdA (ABWH94_16570), lpdA (ABWH94_16885).
Step 4: From the substrate of step 2: Glycine + Tetrahydrofolate => Ammonia + 5,10-Methylenetetrahydrofolate. Glycine + Tetrahydrofolate + NAD+ <=> 5,10-Methylenetetrahydrofolate + Ammonia + CO2 + NADH + H+ (R01221, EC 1.4.1.27). Catalysed by glycine cleavage system P protein (glycine dehydrogenase): gcvP; dihydrolipoyl dehydrogenase: lpdA; glycine cleavage system T protein (aminomethyltransferase): gcvT; glycine cleavage system H protein: gcvH (ABWH94_00940).

Reaction sequence 2 (genes listed for only part of it):
Step 1: L-Aspartate => 4-Phospho-L-aspartate. ATP + L-Aspartate <=> ADP + 4-Phospho-L-aspartate (R00480, EC 2.7.2.4). Catalysed by bifunctional aspartokinase / homoserine dehydrogenase 1: thrA (ABWH94_00470), thrA (ABWH94_15690).
Step 2: 4-Phospho-L-aspartate => L-Aspartate 4-semialdehyde. Reaction R02291.
Step 3: L-Aspartate 4-semialdehyde <=> L-Homoserine. L-Homoserine + NAD+ <=> L-Aspartate 4-semialdehyde + NADH + H+ (R01773, EC 1.1.1.3). Catalysed by bifunctional aspartokinase / homoserine dehydrogenase 1: thrA. Alternatively: L-Homoserine + NADP+ <=> L-Aspartate 4-semialdehyde + NADPH + H+ (R01775, EC 1.1.1.3). Catalysed by bifunctional aspartokinase / homoserine dehydrogenase 1: thrA.
Step 4: L-Homoserine => O-Phospho-L-homoserine. ATP + L-Homoserine <=> ADP + O-Phospho-L-homoserine (R01771, EC 2.7.1.39). Catalysed by homoserine kinase: ABWH94_15695.
Step 5: O-Phospho-L-homoserine => L-Threonine. O-Phospho-L-homoserine + H2O <=> L-Threonine + Orthophosphate (R01466, EC 4.2.3.1). Catalysed by threonine synthase: thrC (ABWH94_15700).

Reaction sequence 3 (genes listed for only part of it):
Step 1: 3-Phospho-D-glycerate <=> 3-Phosphonooxypyruvate. 3-Phospho-D-glycerate + NAD+ <=> 3-Phosphonooxypyruvate + NADH + H+ (R01513, EC 1.1.1.95). Catalysed by D-3-phosphoglycerate dehydrogenase / 2-oxoglutarate reductase: ABWH94_13515.
Step 2: 3-Phosphonooxypyruvate <=> O-Phospho-L-serine. O-Phospho-L-serine + 2-Oxoglutarate <=> 3-Phosphonooxypyruvate + L-Glutamate (R04173, EC 2.6.1.52). Catalysed by phosphoserine aminotransferase: serC (ABWH94_13510).
Step 3: O-Phospho-L-serine => L-Serine. Reaction R00582.

Further reactions:
- Glycine <=> L-Serine. 5,10-Methylenetetrahydrofolate + Glycine + H2O <=> Tetrahydrofolate + L-Serine (R00945, EC 2.1.2.1). Catalysed by glycine hydroxymethyltransferase: glyA (ABWH94_11745).
- L-Serine => Pyruvate. L-Serine <=> Pyruvate + Ammonia (R00220, EC 4.3.1.19). Catalysed by threonine dehydratase: ilvA (ABWH94_12500).
- L-Threonine => 2-Oxobutanoate. L-Threonine <=> 2-Oxobutanoate + Ammonia (R00996, EC 4.3.1.19). Catalysed by threonine dehydratase: ilvA.
- L-Serine => L-Tryptophan. L-Serine + Indoleglycerol phosphate <=> L-Tryptophan + D-Glyceraldehyde 3-phosphate + H2O (R02722, EC 4.2.1.20). Catalysed by tryptophan synthase alpha chain: trpA (ABWH94_19045).
- 2-Phospho-D-glycerate <=> 3-Phospho-D-glycerate (R01518, EC 5.4.2.12). Catalysed by 2,3-bisphosphoglycerate-independent phosphoglycerate mutase: gpmI (ABWH94_19390).

This pathway is Glycine, serine and threonine metabolism - Flagellimonas aurea.
KEGG pathway faw00260
Class: Metabolism > Amino acid metabolism

Serine is derived from 3-phospho-D-glycerate, an intermediate of glycolysis, and glycine is derived from serine. Threonine is an essential amino acid, which animals cannot synthesize. In bacteria and plants, threonine is derived from aspartate.

Modules complete in this genome:
- Glycine cleavage system (M00621)
